Organism: Winogradskyella ouciana. Proteins placed by automatic annotation (unreviewed entries).

Member: glutathione gamma-glutamate hydrolase (EC 3.4.19.13); gamma-glutamyltransferase (EC 2.3.2.2). Genes: ggt (F1003_03425, A0A7K1GC40)
  glutathione + H2O = L-cysteinylglycine + L-glutamate [RHEA:28807]
  an N-terminal (5-L-glutamyl)-[peptide] + an alpha-amino acid = 5-L-glutamyl amino acid + an N-terminal L-alpha-aminoacyl-[peptide] [RHEA:23904]
  an S-substituted glutathione + H2O = an S-substituted L-cysteinylglycine + L-glutamate [RHEA:59468]

Pathway: glutathione metabolism (sulfur metabolism) in Winogradskyella ouciana.
